Pyruvate fermentation to lactate in Desulfomonile tiedjei DSM 6799

Class: Fermentation. Proteins placed by automatic annotation (unreviewed entries).

Sub-pathway: (S)-lactate from pyruvate
Step 1 of 1: L-lactate dehydrogenase (EC 1.1.1.27). Genes: ldh (Desti_3970, I4CAM1)
  (S)-lactate + NAD(+) = pyruvate + NADH + H(+) [RHEA:23444]
